Mycolic acid biosynthesis in Cellulomonas denverensis

Class: Lipid metabolism. Proteins placed by automatic annotation (unreviewed entries).

Member: enoyl-[acyl-carrier-protein] reductase (NADH) (EC 1.3.1.9). Genes: fabI (HGA03_06605, A0A7X6KU42)
  a 2,3-saturated acyl-[ACP] + NAD(+) = a (2E)-enoyl-[ACP] + NADH + H(+) [RHEA:10240]
